# Vesicle trafficking > post-Golgi trafficking > vesicle tethering > RAB-GTPase activation > RAB-GTPase-activating protein (RAB-GAP)

Organism: Setaria italica
Source: MapMan bin assignment (PLAZA 5.0)

Genes assigned to this bin (22):
Seita.1G292600, Seita.1G359700, Seita.1G366200, Seita.2G174000, Seita.2G283700, Seita.2G336500, Seita.3G212600, Seita.4G188300, Seita.5G064600, Seita.5G371900, Seita.5G391900, Seita.5G421000, Seita.6G116500, Seita.6G143500, Seita.6G213700, Seita.6G236800, Seita.7G065600, Seita.8G092000, Seita.8G119700, Seita.9G001000, Seita.9G190700, Seita.9G445500

Identifier: 22.3.4.2.1
Parent bin: Vesicle trafficking > post-Golgi trafficking > vesicle tethering > RAB-GTPase activation
